Arginine biosynthesis - Rhodoferax ferrireducens
KEGG pathway rfr00220
Organism: Rhodoferax ferrireducens (Prokaryotes > Bacteria > Betaproteobacteria > Rhodoferax)
Derived from the reference map by orthology, which does not show that the pathway is active here.
Class: Metabolism > Amino acid metabolism

Ornithine biosynthesis, glutamate => ornithine (module M00028, complete in this genome):
(1) L-Glutamate => N-Acetyl-L-glutamate. Acetyl-CoA + L-Glutamate <=> CoA + N-Acetyl-L-glutamate (R00259, EC 2.3.1.1). Catalysed by glutamate N-acetyltransferase / amino-acid N-acetyltransferase: Rfer_2910; amino-acid N-acetyltransferase: Rfer_2105.
(2) N-Acetyl-L-glutamate => N-Acetyl-L-glutamate 5-phosphate. ATP + N-Acetyl-L-glutamate <=> ADP + N-Acetyl-L-glutamate 5-phosphate (R02649, EC 2.7.2.8). Catalysed by acetylglutamate kinase: Rfer_3524.
(3) N-Acetyl-L-glutamate 5-phosphate => N-Acetyl-L-glutamate 5-semialdehyde. N-Acetyl-L-glutamate 5-semialdehyde + Orthophosphate + NADP+ <=> N-Acetyl-L-glutamate 5-phosphate + NADPH + H+ (R03443, EC 1.2.1.38). Catalysed by N-acetyl-gamma-glutamyl-phosphate reductase: Rfer_3946.
(4) N-Acetyl-L-glutamate 5-semialdehyde => N-Acetylornithine. N-Acetylornithine + 2-Oxoglutarate <=> N-Acetyl-L-glutamate 5-semialdehyde + L-Glutamate (R02283, EC 2.6.1.11). Catalysed by acetylornithine/N-succinyldiaminopimelate aminotransferase: Rfer_2121.
(5) N-Acetylornithine <=> L-Ornithine. N-Acetylornithine + L-Glutamate <=> L-Ornithine + N-Acetyl-L-glutamate (R02282, EC 2.3.1.35). Catalysed by glutamate N-acetyltransferase / amino-acid N-acetyltransferase: Rfer_2910.

Arginine biosynthesis, ornithine => arginine (module M00844, complete in this genome):
(1) Carbamoyl phosphate + L-Ornithine => L-Citrulline. Carbamoyl phosphate + L-Ornithine <=> Orthophosphate + L-Citrulline (R01398, EC 2.1.3.3). Catalysed by ornithine carbamoyltransferase: Rfer_2120.
(2) L-Citrulline + L-Aspartate => N-(L-Arginino)succinate. ATP + L-Citrulline + L-Aspartate <=> AMP + Diphosphate + N-(L-Arginino)succinate (R01954, EC 6.3.4.5). Catalysed by argininosuccinate synthase: Rfer_2689.
(3) N-(L-Arginino)succinate => L-Arginine + Fumarate. N-(L-Arginino)succinate <=> Fumarate + L-Arginine (R01086, EC 4.3.2.1). Catalysed by argininosuccinate lyase: Rfer_1710.

Ornithine-ammonia cycle (module M00978, partly present):
(1) Ammonia => L-Glutamine. ATP + L-Glutamate + Ammonia <=> ADP + Orthophosphate + L-Glutamine (R00253, EC 6.3.1.2). Catalysed by glutamine synthetase: Rfer_0350, Rfer_2979.
(2) L-Glutamine => Carbamoyl phosphate. 2 ATP + L-Glutamine + HCO3- + H2O <=> 2 ADP + Orthophosphate + L-Glutamate + Carbamoyl phosphate (R00575, EC 6.3.5.5). Catalysed by carbamoyl-phosphate synthase large subunit: Rfer_2006; carbamoyl-phosphate synthase small subunit: Rfer_2004.
(3) Carbamoyl phosphate => L-Citrulline. Reaction R01398 (Rfer_2120), as in step 1 of module M00844.
(4) L-Citrulline => N-(L-Arginino)succinate. Reaction R01954 (Rfer_2689), as in step 2 of module M00844.
(5) N-(L-Arginino)succinate => L-Arginine. Reaction R01086 (Rfer_1710), as in step 3 of module M00844.
(6) L-Arginine => CO2 + Ammonia. Reaction R13308. No gene is listed for this step.

Further reactions:
L-Arginine => L-Ornithine + Urea. L-Arginine + H2O <=> L-Ornithine + Urea (R00551, EC 3.5.3.1). Catalysed by arginase: Rfer_3884.
L-Glutamate <=> Ammonia. L-Glutamate + NAD+ + H2O <=> 2-Oxoglutarate + Ammonia + NADH + H+ (R00243, EC 1.4.1.2). Catalysed by glutamate dehydrogenase: Rfer_1509.
L-Glutamine => Ammonia. L-Glutamine + H2O <=> L-Glutamate + Ammonia (R00256, EC 6.3.5.5). Catalysed by carbamoyl-phosphate synthase large subunit: Rfer_2006; carbamoyl-phosphate synthase small subunit: Rfer_2004.
Urea <=> Urea-1-carboxylate. ATP + Urea + HCO3- <=> ADP + Orthophosphate + Urea-1-carboxylate (R00774, EC 6.3.4.6). Catalysed by urea/guanidine carboxylase: Rfer_0127.
Urea => Ammonia + HCO3-. Urea + 2 H2O <=> HCO3- + 2 Ammonia (R13420, EC 3.5.1.5). Catalysed by urease subunit alpha: Rfer_3402; urease subunit beta: Rfer_3400; urease subunit gamma: Rfer_3399.
2-Oxoglutarate => L-Glutamate. L-Alanine + 2-Oxoglutarate <=> Pyruvate + L-Glutamate (R00258, EC 2.6.1.2). Catalysed by alanine-synthesizing transaminase: Rfer_1911.
2-Oxoglutarate => L-Glutamate. L-Aspartate + 2-Oxoglutarate <=> Oxaloacetate + L-Glutamate (R00355, EC 2.6.1.1). Catalysed by aspartate aminotransferase: Rfer_0881.

Compounds on the reference map, across all species:
CO2; Ammonia; L-Glutamate; 2-Oxoglutarate; L-Aspartate; L-Arginine; L-Glutamine; L-Ornithine; Urea; Fumarate; Carbamoyl phosphate; L-Citrulline; N-Acetylornithine; N-Acetyl-L-glutamate; Urea-1-carboxylate; N-Acetyl-L-glutamate 5-semialdehyde; N-(L-Arginino)succinate; N-Acetyl-L-glutamate 5-phosphate; N-Acetyl-L-citrulline; LysW-L-glutamate; LysW-L-glutamyl 5-phosphate; LysW-L-glutamate 5-semialdehyde; LysW-L-ornithine

Modules complete in this genome:
Ornithine biosynthesis, glutamate => ornithine (M00028)
Arginine biosynthesis, ornithine => arginine (M00844)

Related pathways:
Citrate cycle (TCA cycle); Pyrimidine metabolism; Alanine, aspartate and glutamate metabolism; Arginine and proline metabolism; D-Amino acid metabolism; Nitrogen metabolism
